S-adenosylmethioninamine biosynthesis in Tricholomella constricta

Class: Amine and polyamine biosynthesis. Proteins placed by automatic annotation (unreviewed entries).

Other members. Genes: D9615_002437 (A0A8H5HN90)
